EMBL GEMs Lactobacillus heilongjiangensis DSM 28069: Valine, leucine, and isoleucine metabolism
Organism: Lactobacillus heilongjiangensis DSM 28069
5 reactions and 2 genes.
The model file names no subsystems; reactions are grouped by the subsystem or pathway that their identifiers have in BiGG, VMH, KEGG or MetaCyc, so a group may be only a fragment of its pathway.

- H+ + 2 Pyruvate => (S)-2-Acetolactate + CO2 in the cytosol. Acetolactate synthase (EC 2.2.1.6), no gene assigned.
- 2-Oxoglutarate + L-Isoleucine <=> (S)-3-Methyl-2-oxopentanoate + L-Glutamate in the cytosol. Isoleucine transaminase (EC 2.6.1.42), encoded by WP_041500409.1.
- 2-Oxoglutarate + L-Leucine <=> 4-Methyl-2-oxopentanoate + L-Glutamate in the cytosol. Leucine transaminase (EC 2.6.1.67), encoded by WP_041500409.1.
- 2-Oxoglutarate + L-Valine <=> 3-Methyl-2-oxobutanoate + L-Glutamate in the cytosol. Valine transaminase (EC 2.6.1.6), encoded by WP_041500409.1.
- L-Threonine => 2-Oxobutanoate + Ammonium in the cytosol. L-threonine deaminase (EC 4.3.1.19), encoded by WP_082330692.1.

Genes: WP_041500409.1, WP_082330692.1